A KEGG organism pathway
Organism: Yersinia canariae (Prokaryotes > Bacteria > Enterobacteria > Yersinia)
Projected from a reference pathway through KEGG orthologs, so not all of it need apply to this organism.
Only part of this genome's gene assignments is listed here.

[Reactions]
- Malonyl-CoA + Acyl-carrier protein => Malonyl-[acyl-carrier protein]. Malonyl-CoA + Acyl-carrier protein <=> CoA + Malonyl-[acyl-carrier protein] (R01626, EC 2.3.1.39). Catalysed by [acyl-carrier-protein] S-malonyltransferase: fabD (F0T03_09020).

Name of this pathway: Mycolic acid biosynthesis - Yersinia canariae
KEGG pathway yca00074
Class: Metabolism > Lipid metabolism
